GMP biosynthesis in Halorhodospira halophila SL1

Class: Purine metabolism. Proteins placed by automatic annotation (unreviewed entries).

Sub-pathway: GMP from XMP (L-Gln route)
Step 1 of 1: GMP synthase (glutamine-hydrolyzing) (EC 6.3.5.2). Genes: guaA (Hhal_1681, A1WXN3)
  XMP + L-glutamine + ATP + H2O = GMP + L-glutamate + AMP + diphosphate + 2 H(+) [RHEA:11680]
